2-deoxy-D-ribose 1-phosphate degradation in Macrococcoides goetzii

Class: Carbohydrate degradation. Proteins placed by automatic annotation (unreviewed entries).

Sub-pathway: D-glyceraldehyde 3-phosphate and acetaldehyde from 2-deoxy-alpha-D-ribose 1-phosphate
Step 2 of 2: deoxyribose-phosphate aldolase (EC 4.1.2.4). Genes: deoC (BFS35_010610, A0A395G769)
  2-deoxy-D-ribose 5-phosphate = D-glyceraldehyde 3-phosphate + acetaldehyde [RHEA:12821]
